Organism: Penelope pileata. Proteins placed by automatic annotation (unreviewed entries).

Sub-pathway: S-adenosyl-L-methionine from L-methionine
Step 1 of 1: methionine adenosyltransferase (EC 2.5.1.6). Genes: Mat2a_0 (PENPIL_R00824, A0A851NIL2), Mat1a (PENPIL_R04126, A0A851P8C0), Mat2a_1 (PENPIL_R02849, A0A851PDU5)
  L-methionine + ATP + H2O = S-adenosyl-L-methionine + phosphate + diphosphate [RHEA:21080]

Not placed at a step:
Other members. Genes: Mat2b (PENPIL_R03264, A0A851P592)

Pathway: S-adenosyl-L-methionine biosynthesis (amino-acid biosynthesis) in Penelope pileata.
